Organism: Mus musculus
Source: Rat Genome Database disease ontology annotations
Evidence codes: ISO sequence orthology

Genes annotated directly (1):
- Dchs1 (dachsous cadherin related 1): ISO from ClinVar PMID:28492532

Genes annotated directly: ISO from ClinVar (79):
Ampd3 Arhgef2 Arhgef40 Arih2 Ccdc28a Cdca2 Cdcp1 Clic6 Clspn Cnot12 Col4a2 Coro2a Dapk1 Dyrk1b Ehbp1 Elovl5 Ephb6 Eppk1 Fam168b Fras1 Gabrb3 Grin3a Has1 Hivep1 Hrh2
Igf2r Igsf3 Ints3 Itgal Kcnj10 Larp4b Lats1 Leng9 Lingo3 Lrp10 Lrrfip1 Man2b1 Mfhas1 Mlxipl Mrrf Napsa Nr3c2 Numa1 Oxa1l Pacsin2 Pars2 Plagl1 Pole Ptgfr Ptpn21
Qtman Rabep2 Rbm12b1 Recql5 Rpl36 Sacs Scnn1g Slc27a5 Slc7a2 Smc1b Specc1 Spen Stil Syt7 Tango6 Tdp1 Tenm3 Tex15 Tgfbr1 Tln2 Tmcc3 Tmem121 Trpm4 Trpv4 Tsks
Vac14 Vipr2 Ylpm1 Zfp668

Disease: myoepithelioma
A sweat gland benign neoplasm that is composed_of outgrowths of myoepithelial cells from a sweat gland.
Identifier: DOID:2661
Synonyms: benign myoepithelioma; myoepithelial adenoma; myoepithelial neoplasm; Myoepithelial Tumor; Myoepithelial Tumors; Myoepitheliomas
Parent terms: is a sweat gland benign neoplasm; is a Complex and Mixed Neoplasms
